EMD: predicted functional interactions
Reactome functional interaction network. Organism: Homo sapiens.

- EMD has a predicted functional interaction (classifier score) with CSNK1A1 (0.90), TOR1AIP1 (0.88), YWHAE (0.93).